Menaquinone biosynthesis in Oceanites oceanicus

Class: Quinol/quinone metabolism. Proteins placed by automatic annotation (unreviewed entries).

Member: 4-hydroxybenzoate polyprenyltransferase (EC 2.5.1.39). Genes: Ubiad1 (OCEOCE_R02924, A0A7K8UJU6)
  menadiol + (2E,6E,10E)-geranylgeranyl diphosphate = menaquinol-4 + diphosphate [RHEA:74083]
  all-trans-decaprenyl diphosphate + 4-hydroxybenzoate = 4-hydroxy-3-(all-trans-decaprenyl)benzoate + diphosphate [RHEA:44564]
